Oryza sativa japonica Nipponbare: enzymatic reactions outside pathways, EC 2.7 (part 6 of 6)

Source: RiceCyc

Reactions (part 6 of 6):
- [PYRUVATE DEHYDROGENASE (LIPOAMIDE)] + ATP <=> [PYRUVATE DEHYDROGENASE (LIPOAMIDE)] PHOSPHATE + ADP (EC 2.7.1.99; 2.7.1.99-RXN)
   enzyme: [pyruvate dehydrogenase (lipoamide)] kinase, encoded by LOC_Os07g44330.1 (LOC_OS07G44330.1), LOC_Os03g25400.1 (LOC_OS03G25400.1)
- 1-phosphatidyl-1D-myo-inositol 4-phosphate + ATP <=> 1-phosphatidyl-1D-myo-inositol 4,5-bisphosphate + ADP (EC 2.7.1.68; 2.7.1.68-RXN)
   enzyme: 1-phosphatidylinositol-4-phosphate 5-kinase, encoded by LOC_Os03g49510.1 (LOC_OS03G49510.1)
   enzyme: phosphatidylinositol-4-phosphate 5-Kinase family protein, expressed, encoded by LOC_Os12g13440.1 (LOC_OS12G13440.1), LOC_Os08g01390.1 (LOC_OS08G01390.1), LOC_Os04g59540.1 (LOC_OS04G59540.1)
   enzyme: phosphatidylinositol-4-phosphate 5-Kinase family protein, encoded by LOC_Os09g10650.1 (LOC_OS09G10650.1)
- 1-phosphatidyl-1D-myo-inositol 3-phosphate + ATP <=> 1-phosphatidyl-1D-myo-inositol 3,5-bisphosphate + ADP (EC 2.7.1.150; 2.7.1.150-RXN)
   enzyme: 1-phosphatidylinositol-3-phosphate 5-kinase, encoded by LOC_Os01g01689.1 (LOC_OS01G01689.1)
- 1-phosphatidyl-1D-myo-inositol 5-phosphate + ATP <=> 1-phosphatidyl-1D-myo-inositol 4,5-bisphosphate + ADP (EC 2.7.1.149; 2.7.1.149-RXN)
   enzyme: 1-phosphatidylinositol-5-phosphate 4-kinase, encoded by LOC_Os09g28060.1 (LOC_OS09G28060.1)
- D-myo-inositol (1,4,5)-trisphosphate + ATP <=> D-myo-inositol (1,3,4,5)-tetrakisphosphate + ADP (EC 2.7.1.127; 2.7.1.127-RXN)
   enzyme: inositol-trisphosphate 3-kinase, encoded by LOC_Os02g32370.1 (LOC_OS02G32370.1)
- an L-1-phosphatidyl-inositol + ATP <=> 1-phosphatidyl-1D-myo-inositol 4-phosphate + ADP (EC 2.7.1.67; 1-PHOSPHATIDYLINOSITOL-KINASE-RXN)
   enzyme: inositol or phosphatidylinositol kinase, encoded by LOC_Os03g50320.1 (LOC_OS03G50320.1)
   enzyme: 1-phosphatidylinositol 4-kinase, encoded by LOC_Os11g10420.1 (LOC_OS11G10420.1)
- an L-1-phosphatidyl-inositol + ATP <=> 1-phosphatidyl-1D-myo-inositol 3-phosphate + ADP (EC 2.7.1.137; 1-PHOSPHATIDYLINOSITOL-3-KINASE-RXN)
   enzyme: phosphatidylinositol 3-kinase, encoded by LOC_Os08g21590.1 (LOC_OS08G21590.1), LOC_Os05g08810.1 (LOC_OS05G08810.1), LOC_Os07g31540.1 (LOC_OS07G31540.1), LOC_Os05g14550.1 (LOC_OS05G14550.1), LOC_Os03g12236.1 (LOC_OS03G12236.1)
